A KEGG organism pathway
Organism: Athalia rosae (coleseed sawfly) (Eukaryotes > Animals > Insects > Hymenoptera)
Genes are placed on KEGG's reference pathway by orthology. The organism may not use every step.

Reactions
[Protein]-L-serine + UDP-N-acetyl-D-galactosamine => Tn antigen. UDP-N-acetyl-D-galactosamine + [Protein]-L-serine <=> UDP + Tn antigen (R05907, EC 2.4.1.41). Catalysed by polypeptide N-acetylgalactosaminyltransferase: 105684269, Pgant35A (105683667), Pgant7 (105687082), Pgant9 (105683508), Pgant6 (105689888), Pgant2 (105691506), Pgant5 (105692726).
Tn antigen => Thomsen-Friedenreich antigen. UDP-D-galactose + Tn antigen <=> UDP + Thomsen-Friedenreich antigen (R05908, EC 2.4.1.122). Catalysed by glycoprotein-N-acetylgalactosamine 3-beta-galactosyltransferase: 105693764, C1GalTA (105685925).

This pathway is Mucin type O-glycan biosynthesis - Athalia rosae (coleseed sawfly).
KEGG pathway aroa00512
Class: Metabolism > Glycan biosynthesis and metabolism
